Organism: Adhaeribacter radiodurans. Proteins placed by automatic annotation (unreviewed entries).

Sub-pathway: L-histidine from 5-phospho-alpha-D-ribose 1-diphosphate
Step 1 of 9: ATP phosphoribosyltransferase (EC 2.4.2.17). Genes: hisG (HUW48_10465, A0A7L7L6Q4)
  1-(5-phospho-beta-D-ribosyl)-ATP + diphosphate = 5-phospho-alpha-D-ribose 1-diphosphate + ATP [RHEA:18473]
Step 3 of 9: phosphoribosyl-AMP cyclohydrolase (EC 3.5.4.19); phosphoribosyl-ATP diphosphatase (EC 3.6.1.31). Genes: hisI (HUW48_10500, A0A7L7L6K8)
  1-(5-phospho-beta-D-ribosyl)-5'-AMP + H2O = 1-(5-phospho-beta-D-ribosyl)-5-[(5-phospho-beta-D-ribosylamino)methylideneamino]imidazole-4-carboxamide [RHEA:20049]
  1-(5-phospho-beta-D-ribosyl)-ATP + H2O = 1-(5-phospho-beta-D-ribosyl)-5'-AMP + diphosphate + H(+) [RHEA:22828]
Step 4 of 9: 1-(5-phosphoribosyl)-5-[(5-phosphoribosylamino)methylideneamino]imidazole-4-carboxamide isomerase (EC 5.3.1.16). Genes: hisA (HUW48_10490, A0A7L7LG71)
  1-(5-phospho-beta-D-ribosyl)-5-[(5-phospho-beta-D-ribosylamino)methylideneamino]imidazole-4-carboxamide = 5-[(5-phospho-1-deoxy-D-ribulos-1-ylimino)methylamino]-1-(5-phospho-beta-D-ribosyl)imidazole-4-carboxamide [RHEA:15469]
Step 5 of 9: imidazole glycerol-phosphate synthase (EC 4.3.2.10). Genes: hisF (HUW48_10495, A0A7L7L7T8)
  5-[(5-phospho-1-deoxy-D-ribulos-1-ylimino)methylamino]-1-(5-phospho-beta-D-ribosyl)imidazole-4-carboxamide + L-glutamine = D-erythro-1-(imidazol-4-yl)glycerol 3-phosphate + 5-amino-1-(5-phospho-beta-D-ribosyl)imidazole-4-carboxamide + L-glutamate + H(+) [RHEA:24793]
Step 5 of 9: imidazole glycerol-phosphate synthase (EC 4.3.2.10); glutaminase (EC 3.5.1.2). Genes: hisH (HUW48_10485, A0A7L7L6K7)
  5-[(5-phospho-1-deoxy-D-ribulos-1-ylimino)methylamino]-1-(5-phospho-beta-D-ribosyl)imidazole-4-carboxamide + L-glutamine = D-erythro-1-(imidazol-4-yl)glycerol 3-phosphate + 5-amino-1-(5-phospho-beta-D-ribosyl)imidazole-4-carboxamide + L-glutamate + H(+) [RHEA:24793]
  L-glutamine + H2O = L-glutamate + NH4(+) [RHEA:15889]
Step 6 of 9: imidazoleglycerol-phosphate dehydratase (EC 4.2.1.19); histidinol-phosphatase (EC 3.1.3.15). Genes: hisB (HUW48_10480, A0A7L7L6K4)
  D-erythro-1-(imidazol-4-yl)glycerol 3-phosphate = 3-(imidazol-4-yl)-2-oxopropyl phosphate + H2O [RHEA:11040]
  L-histidinol phosphate + H2O = L-histidinol + phosphate [RHEA:14465]
Step 7 of 9: histidinol-phosphate transaminase (EC 2.6.1.9). Genes: hisC (HUW48_10475, A0A7L7L6H4)
  L-histidinol phosphate + 2-oxoglutarate = 3-(imidazol-4-yl)-2-oxopropyl phosphate + L-glutamate [RHEA:23744]
Step 9 of 9: histidinol dehydrogenase (EC 1.1.1.23). Genes: hisD (HUW48_10470, A0A7L7L7C6)
  L-histidinol + 2 NAD(+) + H2O = L-histidine + 2 NADH + 3 H(+) [RHEA:20641]

Pathway: L-histidine biosynthesis (amino-acid biosynthesis) in Adhaeribacter radiodurans.
